L-tryptophan biosynthesis in Dorcoceras hygrometricum

Class: Amino-acid biosynthesis. Proteins placed by automatic annotation (unreviewed entries).

Sub-pathway: L-tryptophan from chorismate
Step 5 of 5: tryptophan synthase (EC 4.2.1.20). Genes: F511_34292 (A0A2Z7ADM5), F511_31566 (A0A2Z7AWR4), F511_02393 (A0A2Z7C877), F511_33450 (A0A2Z7CGI0)
  (1S,2R)-1-C-(indol-3-yl)glycerol 3-phosphate + L-serine = D-glyceraldehyde 3-phosphate + L-tryptophan + H2O [RHEA:10532]

Not placed at a step:
Other members. Genes: F511_31116 (A0A2Z7AU58)
